One subsystem of AGORA2 Arcanobacterium haemolyticum DSM 20595, a genome-scale metabolic model of Arcanobacterium haemolyticum DSM 20595, version 2.01: 11 reactions and 5 genes.

1. 3-methylbutanoyl-CoA:enzyme N6-(dihydrolipoyl)lysine, EC 2.3.1.168
   dihydrolipoamide + Isovaleryl-CoA <-> S-(2-Methylbutanoyl)-dihydrolipoamide + CoA  (cytosol)
   Genes: g.2746.peg.1081
   MetaNetX MNXR80105

2. (S)-2-methylbutanoyl-CoA:enzyme N6-(dihydrolipoyl)lysine S-(2-methylbutanoyl)transferase, EC 2.3.1.168
   2-methylbutanoyl-CoA(4-) + dihydrolipoamide <-> S-(2-Methylbutanoyl)-dihydrolipoamide + CoA  (cytosol)
   Genes: g.2746.peg.1081
   MetaNetX MNXR80058

3. pyruvatethiamin diphosphate acetaldehydetransferase, EC 2.2.1.6
   H+ + Pyruvate + Thiamine diphosphate -> CO2 + Hydroxy ethyl Thiamin diphosphate  (cytosol)
   Genes: g.2746.peg.1018
   MetaNetX MNXR73600

4. 2-methylpropanoyl-coa[c]:enzyme N6-(dihydrolipoyl)lysine, EC 2.3.1.168
   dihydrolipoamide + isobutyryl-CoA(4-) <-> S-(2-Methylpropanoyl)-dihydrolipoamide + CoA  (cytosol)
   Genes: g.2746.peg.1081
   MetaNetX MNXR79575

5. Isoleucine Transaminase, EC 2.6.1.42
   2-Oxoglutarate + L-isoleucine <-> 3-methyl-2-oxopentanoate + L-glutamate  (cytosol)
   Genes: 644284.3.422_18.peg or 644284.3.423_18.peg
   Rhea 24804; KEGG R02199; MetaNetX MNXR96228

6. 2-oxoisovalerate dehydrogenase (acylating; 3-methyl-2-oxopentanoate), EC 1.2.1.25
   3-methyl-2-oxopentanoate + CoA + NAD+ -> 2-methylbutanoyl-CoA(4-) + CO2 + NADH  (cytosol)
   MetaNetX MNXR79602

7. Leucine Transaminase, EC 2.6.1.42, 2.6.1.6, 2.6.1.67
   2-Oxoglutarate + L-leucine <-> 4-methyl-2-oxopentanoate + L-glutamate  (cytosol)
   Genes: 644284.3.422_18.peg or 644284.3.423_18.peg
   Rhea 18324; KEGG R01090; MetaNetX MNXR96229

8. Valine Transaminase, EC 2.6.1.42, 2.6.1.6
   2-Oxoglutarate + L-valine <-> 3-methyl-2-oxobutanoate + L-glutamate  (cytosol)
   Genes: 644284.3.422_18.peg or 644284.3.423_18.peg
   KEGG R01214; MetaNetX MNXR96230

9. Lipoamide synthase, EC 1.2.4.1
   S-Acetyldihydrolipoamide + Thiamine diphosphate -> Hydroxy ethyl Thiamin diphosphate + lipoamide  (cytosol)
   Genes: g.2746.peg.1018
   MetaNetX MNXR79609

10. methylmalonate-semialdehyde dehydrogenase, EC 1.2.1.27
   2-methyl-3-oxopropanoate + CoA + NAD+ -> CO2 + NADH + Propanoyl-CoA  (cytosol)
   Genes: g.2746.peg.1293
   MetaNetX MNXR3609

11. methylmalonate-semialdehyde dehydrogenase (malonic semialdehyde), EC 1.2.1.27
   CoA + 3-oxopropanoate + NAD+ -> Acetyl-CoA + CO2 + NADH  (cytosol)
   Genes: g.2746.peg.1293
   MetaNetX MNXR3607

Genes: g.2746.peg.1081, g.2746.peg.1018, 644284.3.422_18.peg, 644284.3.423_18.peg, g.2746.peg.1293

Subsystem: Valine, leucine, and isoleucine metabolism